A KEGG organism pathway
Organism: Methanosarcina siciliae C2J (Prokaryotes > Archaea > Methanobacteriota > Methanosarcina)
Projected from a reference pathway through KEGG orthologs, so not all of it need apply to this organism.

Genes
MSSAC_0761: Single-stranded-DNA-specific exonuclease RecJ [K07462; EC 3.1.-.-]
MSSAC_2454: Single-stranded-DNA-specific exonuclease RecJ [K07462; EC 3.1.-.-]
MSSAC_3085: Phosphoesterase [K07462; EC 3.1.-.-]
MSSAC_2118: ATP-dependent DNA helicase [K03655; EC 5.6.2.4]
MSSAC_2120: ATP-dependent DNA helicase [K03655; EC 5.6.2.4]
MSSAC_0023: Replication factor A (ssDNA-binding protein) [K07466]

The pathway described above: Homologous recombination - Methanosarcina siciliae C2J
KEGG pathway msj03440
Class: Genetic Information Processing > Replication and repair
